# Glutathione metabolism - Actinobacillus delphinicola
KEGG pathway adp00480
Organism: Actinobacillus delphinicola (Prokaryotes > Bacteria > other Gammaproteobacteria > Actinobacillus)
Projected from a reference pathway through KEGG orthologs, so not all of it need apply to this organism.
Class: Metabolism > Metabolism of other amino acids

Reactions:
* L-Glutamate => gamma-L-Glutamyl-L-cysteine. ATP + L-Glutamate + L-Cysteine <=> ADP + Orthophosphate + gamma-L-Glutamyl-L-cysteine (R00894, EC 6.3.2.2). Catalysed by glutamate---cysteine ligase / glutathione synthase: gshAB (NCTC12871_00681).
* gamma-L-Glutamyl-L-cysteine => Glutathione. ATP + gamma-L-Glutamyl-L-cysteine + Glycine <=> ADP + Orthophosphate + Glutathione (R00497, EC 6.3.2.3). Catalysed by glutamate---cysteine ligase / glutathione synthase: gshAB.
* NADPH + Glutathione disulfide => NADP+ + Glutathione. 2 Glutathione + NADP+ <=> Glutathione disulfide + NADPH + H+ (R00115, EC 1.8.1.7). Catalysed by glutathione reductase (NADPH): gor (NCTC12871_01181).
* Cys-Gly => Glycine + L-Cysteine. Cys-Gly + H2O <=> L-Cysteine + Glycine (R00899, EC 3.4.11.1, 3.4.11.2, 3.4.11.23, 3.4.13.-). Catalysed by leucyl aminopeptidase: pepA (NCTC12871_00413); aminopeptidase N: pepN (NCTC12871_01677); dipeptidase D: pepD (NCTC12871_00034); PepB aminopeptidase: pepB (NCTC12871_01465).
* R-S-Cysteinylglycine => S-Substituted L-cysteine + Glycine. R-S-Cysteinylglycine + H2O <=> S-Substituted L-cysteine + Glycine (R04951, EC 3.4.11.1, 3.4.11.2, 3.4.11.23, 3.4.13.-). Catalysed by leucyl aminopeptidase: pepA; aminopeptidase N: pepN; dipeptidase D: pepD; PepB aminopeptidase: pepB.
* Glutathione => Glutathione disulfide. 2 Glutathione + ROOH <=> Glutathione disulfide + H2O + ROH (R12578, EC 1.11.1.27). Catalysed by glutathione-dependent peroxiredoxin: NCTC12871_00927.
* NADP+ => NADPH. 6-Phospho-D-gluconate + NADP+ <=> D-Ribulose 5-phosphate + CO2 + NADPH + H+ (R01528, EC 1.1.1.44). Catalysed by 6-phosphogluconate dehydrogenase: gnd (NCTC12871_01337).
* NADP+ => NADPH. beta-D-Glucose 6-phosphate + NADP+ <=> D-Glucono-1,5-lactone 6-phosphate + NADPH + H+ (R02736, EC 1.1.1.363, 1.1.1.49). Catalysed by glucose-6-phosphate 1-dehydrogenase: zwf (NCTC12871_01339).
* L-Ornithine => Putrescine. L-Ornithine <=> Putrescine + CO2 (R00670, EC 4.1.1.17). Catalysed by ornithine decarboxylase: speC (NCTC12871_00343).
